Agathobacter rectalis ATCC 33656

Carbohydrate-active enzymes of this genome, by CAZy family (locus or protein name [GenBank protein]).
Taxonomy ID: 515619
Lineage: cellular organisms; Bacteria; Bacillati; Bacillota; Clostridia; Lachnospirales; Lachnospiraceae; Agathobacter; Agathobacter rectalis
Glycoside Hydrolases (GH) in 55 proteins; GlycosylTransferases (GT) in 43 proteins; Carbohydrate Esterases (CE) in 4 proteins; Carbohydrate-Binding Modules (CBM) in 12 proteins

GH1
  EUBREC_3687 [ACR77413.1]
GH2
  EUBREC_1385 [ACR75145.1]
  EUBREC_2020 [ACR75761.1]
  EUBREC_2034 [ACR75775.1]
GH3
  EUBREC_1044 [ACR74806.1]
  EUBREC_2879 [ACR76608.1]
  EUBREC_2820 [ACR76549.1]
GH5
  EUBREC_0616 [ACR74405.1]
GH8
  EUBREC_1040 [ACR74802.1]
GH13
  EUBREC_0490 [ACR74281.1]
  EUBREC_0891 [ACR74661.1]
  EUBREC_0892 [ACR74662.1]
  EUBREC_1014 [ACR74776.1]
  EUBREC_3678 [ACR77404.1]
  EUBREC_0546 [ACR74336.1]
GH18
  EUBREC_0030 [ACR73835.1]
GH23
  EUBREC_1456 [ACR75210.1]
GH24
  EUBREC_2755 [ACR76485.1]
GH25
  EUBREC_2636 [ACR76367.1]
  EUBREC_1308 [ACR75068.1]
  EUBREC_3299 [ACR77025.1]
GH25+CBM50
  EUBREC_2079 [ACR75820.1]
GH31
  EUBREC_0499 [ACR74290.1]
  EUBREC_0500 [ACR74291.1]
  EUBREC_2592 [ACR76323.1]
GH32
  β-fructosidase (GH32-1; EUBREC_0257) [ACR74061.1]
  EUBREC_0282 [ACR74086.1]
GH36
  EUBREC_3387 [ACR77113.1]
  EUBREC_0489 [ACR74280.1]
  EUBREC_3386 (fragment) [ACR77112.1]
GH42
  EUBREC_1317 [ACR75077.1]
  EUBREC_2453 [ACR76184.1]
GH43+CBM91
  EUBREC_1042 [ACR74804.1]
  EUBREC_2578 [ACR76309.1]
GH51
  EUBREC_2454 [ACR76185.1]
GH53
  EUBREC_1386 [ACR75146.1]
  EUBREC_1006 [ACR74768.1]
GH73
  EUBREC_2308 [ACR76042.1]
GH77
  EUBREC_1840 (possible fragment) [ACR75584.1]
  EUBREC_0540 (fragment) [ACR74330.1]
  EUBREC_0541 (fragment) [ACR74331.1]
GH94
  EUBREC_2816 [ACR76545.1]
  EUBREC_2817 [ACR76546.1]
  EUBREC_1072 [ACR74834.1]
GH112
  EUBREC_0138 [ACR73943.1]
GH172
  EUBREC_3517 [ACR77243.1]
  EUBREC_0286 [ACR74090.1]
GH190
  EUBREC_1254 (fragment) [ACR75014.1]
GT1
  EUBREC_2661+EUBREC_2660 [ACR76391.1]
GT2
  EUBREC_1030 [ACR74792.1]
  EUBREC_2616 [ACR76347.1]
  EUBREC_2626 [ACR76357.1]
  EUBREC_2668 [ACR76399.1]
  EUBREC_2933 [ACR76662.1]
  EUBREC_3074 [ACR76802.1]
  EUBREC_2760 [ACR76490.1]
  EUBREC_2769 [ACR76499.1]
  EUBREC_2776 [ACR76506.1]
  EUBREC_2777 [ACR76507.1]
  EUBREC_2778 [ACR76508.1]
GT2+GT8
  EUBREC_2520 [ACR76251.1]
GT2+GTnc
  EUBREC_2764 [ACR76494.1]
GT4
  EUBREC_2659 [ACR76390.1]
  EUBREC_2507 [ACR76238.1]
  EUBREC_2625 [ACR76356.1]
  EUBREC_2658 [ACR76389.1]
  EUBREC_2518 [ACR76249.1]
  EUBREC_2770 [ACR76500.1]
GT5
  EUBREC_1960 [ACR75702.1]
  EUBREC_2169 [ACR75909.1]
GT8
  EUBREC_2506 [ACR76237.1]
  EUBREC_2519 [ACR76250.1]
GT28
  EUBREC_0054 [ACR73859.1]
  EUBREC_2007 [ACR75748.1]
GT35
  EUBREC_1054 [ACR74816.1]
  EUBREC_2426 [ACR76157.1]
GT51
  EUBREC_0703 [ACR74490.1]
  EUBREC_3151 [ACR76878.1]
GT111
  EUBREC_2628 [ACR76359.1]
  EUBREC_2629 [ACR76360.1]
GT113
  EUBREC_2517 [ACR76248.1]
  EUBREC_2516 [ACR76247.1]
GT119
  EUBREC_2249 [ACR75988.1]
  EUBREC_1739 [ACR75483.1]
  EUBREC_1660 [ACR75404.1]
GT125
  EUBREC_2631 [ACR76362.1]
  EUBREC_2627 [ACR76358.1]
GTnc
  EUBREC_0711 [ACR74497.1]
  EUBREC_3246 [ACR76973.1]
CE4
  EUBREC_1773 [ACR75517.1]
  peptidoglycan N-acetylglucosamine deacetylase (EUBREC_2389) [ACR76120.1]
  EUBREC_2600 [ACR76331.1]
CE9
  EUBREC_2926 [ACR76655.1]
CBM2+CBM2
  EUBREC_0268 [ACR74072.1]
CBM34+GH13
  EUBREC_1186 [ACR74948.1]
  EUBREC_3295 [ACR77021.1]
CBM48+GH13
  EUBREC_0027 [ACR73832.1]
  EUBREC_1843 [ACR75587.1]
  EUBREC_2964 [ACR76692.1]
  EUBREC_1819 [ACR75563.1]
CBM82+CBM83+GH13
  EUBREC_1081 [ACR74843.1]